MapMan bin: RNA processing > messenger ribonucleoparticle (mRNP) export > TREX/THO mRNP trafficking complex > THO subcomplex > component THOC5
Species: Tarenaya hassleriana
Database: MapMan bin assignment (PLAZA 5.0)
Identifier: 16.10.1.1.4
Parent bin: RNA processing > messenger ribonucleoparticle (mRNP) export > TREX/THO mRNP trafficking complex > THO subcomplex

Genes assigned to this bin (2):
- THA.LOC104812571
- THA.LOC104822853
